UMP biosynthesis via salvage pathway in Opisthorchis felineus

Class: Pyrimidine metabolism. Proteins placed by automatic annotation (unreviewed entries).

Sub-pathway: UMP from uridine
Step 1 of 1: uridine/cytidine kinase (EC 2.7.1.48). Genes: CRM22_004432 (A0A4S2LX38), CRM22_001689 (A0A4S2MFF0)
  uridine + ATP = UMP + ADP + H(+) [RHEA:16825]
  cytidine + ATP = CMP + ADP + H(+) [RHEA:24674]
Step 1 of 1: uridine/cytidine kinase (EC 2.7.1.48). Genes: CRM22_001689 (A0A4S2M9J3)
  cytidine + ATP = CMP + ADP + H(+) [RHEA:24674]
  uridine + ATP = UMP + ADP + H(+) [RHEA:16825]
